CMP-3-deoxy-D-manno-octulosonate biosynthesis in Ciceribacter lividus

Class: Nucleotide-sugar biosynthesis. Proteins placed by automatic annotation (unreviewed entries).

Sub-pathway: CMP-3-deoxy-D-manno-octulosonate from 3-deoxy-D-manno-octulosonate and CTP
Step 1 of 1: 3-deoxy-manno-octulosonate cytidylyltransferase (EC 2.7.7.38). Genes: kdsB (DFR48_107274, A0A6I7HKN1)
  3-deoxy-alpha-D-manno-oct-2-ulosonate + CTP = CMP-3-deoxy-beta-D-manno-octulosonate + diphosphate [RHEA:23448]
